16bestgem Saccharina japonica: genome-scale metabolic model of Saccharina japonica (continued)
- 4-amino-2-methyl-5-diphosphomethylpyrimidine biosynthesis: 2, 4
- pyruvate fermentation to acetate V: 2, 7
- (R)-cysteate degradation: 2, 5
- glycerol-3-phosphate to fumarate electron transfer: 2, 9
- canavanine biosynthesis: 2, 3
- palmitoleate biosynthesis IV (fungi and animals): 2, 13
- spermine and spermidine degradation II: 2, 1
- phosalacine biosynthesis: 2, 4
- phosphinothricin tripeptide biosynthesis: 2, 4
- retinol biosynthesis: 2, 9
- the visual cycle I (vertebrates): 2, 16
- suberin monomers biosynthesis: 2, 3
- free phenylpropanoid acid biosynthesis: 2, 2
- capsiconiate biosynthesis: 2, 7
- thymine degradation: 2, 2
- 8-amino-7-oxononanoate biosynthesis I: 2, 3
- farnesylcysteine salvage pathway: 2, 2
- cholesterol biosynthesis III (via desmosterol): 2, 4
- spermine and spermidine degradation I: 2, 4
- globo-series glycosphingolipids biosynthesis: 2, 2
- ganglio-series glycosphingolipids biosynthesis: 2, 2
- L-ascorbate degradation II (bacterial, aerobic): 2, 4
- thiamine diphosphate biosynthesis III (Staphylococcus): 2, 6
- long chain fatty acid ester synthesis (engineered): 2, 24
- lipoate biosynthesis and incorporation III (Bacillus): 2, 16
- 5-deoxystrigol biosynthesis: 2, 4
- pinolenate and coniferonate biosynthesis: 2, 2
- ethylene biosynthesis II (microbes): 2, 2
- 5'-deoxyadenosine degradation I: 2, 3
- [2Fe-2S] iron-sulfur cluster biosynthesis: 2, 6
- wybutosine biosynthesis: 2, 1
- N6-L-threonylcarbamoyladenosine37-modified tRNA biosynthesis: 2, 4
- phospholipid remodeling (phosphatidate, yeast): 2, 30
- L-methionine degradation II: 2, 2
- L-threonine degradation I: 2, 2
- felinine and 3-methyl-3-sulfanylbutan-1-ol biosynthesis: 2, 2
- L-serine degradation: 2, 2
- D-serine degradation: 2, 2
- L-cysteine degradation II: 2, 2
- L-tryptophan degradation II (via pyruvate): 2, 2
- sphingolipid biosynthesis (mammals): 2, 6
- sphingomyelin metabolism: 2, 6
- gliotoxin biosynthesis: 2, 8
- starch degradation I: 2, 6
- phycoerythrobilin biosynthesis II: 2, 1
- nitrate reduction X (dissimilatory, periplasmic): 2, 10
- protein NEDDylation: 2, 3
- adenosylcobalamin salvage from cobalamin: 2, 0
- ophthalmate biosynthesis: 2, 4
- bryostatin biosynthesis: 2, 1
- pederin biosynthesis: 2, 1
- anandamide lipoxygenation: 2, 4
- succinate to chytochrome c oxidase via cytochrome c6: 2, 8
- mitochondrial L-carnitine shuttle: 2, 4
- lipid IVA biosynthesis (P. gingivalis): 2, 1
- lipid A-core biosynthesis (P. gingivalis): 2, 1
- dZTP biosynthesis: 2, 6
- (3R)-N-[(2S)-1-hydroxy-6-[(3R)-3-isocyanobutanamido]hexan-2-yl]-3-isocyanobutanamide biosynthesis: 2, 2
- tRNA-uridine 2-thiolation and selenation (bacteria): 2, 8
- propanoyl-CoA degradation II: 2, 6
- bacteriochlorophyll a biosynthesis: 2, 2
- chlorophyll a biosynthesis I: 2, 2
- chlorophyll a biosynthesis II: 2, 3
- acrylate degradation: 2, 6
- trehalose biosynthesis II: 2, 16
- VTC2 cycle: 2, 3
- extended VTC2 cycle: 2, 3
- capsanthin and capsorubin biosynthesis: 2, 2
- molybdenum cofactor biosynthesis: 2, 5
- betalamic acid biosynthesis: 2, 2
- betacyanin biosynthesis: 2, 0
- betaxanthin biosynthesis (via dopamine): 2, 6
- betaxanthin biosynthesis (via dopaxanthin): 2, 0
- di-trans,poly-cis-undecaprenyl phosphate biosynthesis: 2, 2
- gossypol biosynthesis: 2, 1
- furaneol and mesifurane biosynthesis: 2, 1
- chlorosalicylate degradation: 2, 4
- queuosine biosynthesis: 2, 3
- lipoate biosynthesis and incorporation II: 2, 28
- uracil degradation III: 2, 0
- cyanate degradation: 2, 17
- theophylline degradation: 2, 9
- lipoate biosynthesis and incorporation I: 2, 16
- delta-carotene biosynthesis: 2, 1
- beta-carotene biosynthesis: 2, 1
- isorenieratene biosynthesis I (actinobacteria): 2, 1
- succinate to cytochrome c oxidase via plastocyanin: 2, 8
- ergosterol biosynthesis I: 2, 4
- salidroside biosynthesis: 2, 19
- betaxanthin biosynthesis: 2, 8
- indole-3-acetate biosynthesis III (bacteria): 2, 5
- spermidine biosynthesis I: 2, 7
- spermine biosynthesis: 2, 6
- assimilatory sulfate reduction II: 2, 6
- N-acetyl-D-galactosamine degradation: 2, 2
- D-galactosamine and N-acetyl-D-galactosamine degradation: 2, 2
- galactitol degradation: 2, 2
- lactose and galactose degradation I: 2, 2
- thiamine salvage II: 2, 3
- thiamine diphosphate biosynthesis IV (eukaryotes): 2, 6
- aminopropanol phosphate biosynthesis II: 2, 1
- trehalose biosynthesis I: 2, 16
- teichuronic acid biosynthesis (B. subtilis 168): 2, 6
- L-malate degradation II: 1, 4
- L-carnitine degradation III: 1, 4
- dehydro-D-arabinono-1,4-lactone biosynthesis: 1, 5
- gamma-butyrobetaine degradation: 1, 3
- oleate biosynthesis II (animals and fungi): 1, 5
- gamma-linolenate biosynthesis II (animals): 1, 1
- crepenynate biosynthesis: 1, 3
- 2,4-dinitrotoluene degradation: 1, 3
- pyruvate fermentation to opines: 1, 1
- 1,3-beta-D-glucan biosynthesis: 1, 11
- mRNA capping II: 1, 2
- cyclopropane fatty acid (CFA) biosynthesis: 1, 1
- aucuparin biosynthesis: 1, 2
- phosphatidylcholine biosynthesis VII: 1, 11
- wax esters biosynthesis I: 1, 9
- phytochelatins biosynthesis: 1, 1
- chondroitin biosynthesis: 1, 2
- protein N-glycosylation processing of proteins targeted for retention in cellular organelles (cis-Golgi, yeast): 1, 4
- protein N-glycosylation processing of mannoproteins (cis-Golgi, yeast): 1, 4
- ABH and Lewis epitopes biosynthesis from type 2 precursor disaccharide: 1, 1
- homogalacturonan biosynthesis: 1, 1
- neurosporene biosynthesis: 1, 2
- lycopadiene biosynthesis: 1, 2
- CDP-archaeol biosynthesis: 1, 1
- 2-aminoethylphosphonate degradation I: 1, 1
- 2-aminoethylphosphonate biosynthesis: 1, 1
- 2-aminoethylphosphonate degradation II: 1, 1
- L-homophenylalanine biosynthesis: 1, 3
- NAD biosynthesis III (from nicotinamide): 1, 2
- NAD salvage pathway IV (from nicotinamide riboside): 1, 2
- alpha-dystroglycan glycosylation: 1, 1
- phosphatidylinositol biosynthesis II (eukaryotes): 1, 2
- quinate degradation I: 1, 3
- gallate biosynthesis: 1, 3
- tRNA splicing II: 1, 5
- 2-deoxy-D-glucose 6-phosphate degradation: 1, 3
- protein N-glycosylation processing phase (yeast): 1, 3
- chitin degradation II (Vibrio): 1, 3
- chitin degradation III (Serratia): 1, 3
- 2-aminophenol degradation: 1, 2
- roxarsone degradation I: 1, 2
- arsenate detoxification II: 1, 2
- arsenate detoxification III (mycothiol): 1, 2
- curcuminoid biosynthesis: 1, 1
- 4-coumarate degradation (aerobic): 1, 1
- 6-gingerol analog biosynthesis (engineered): 1, 1
- umbelliferone biosynthesis: 1, 1
- avenanthramide biosynthesis: 1, 1
- 4-coumarate degradation (anaerobic): 1, 1
- phaselate biosynthesis: 1, 1
- 4-hydroxybenzoate biosynthesis III (plants): 1, 1
- aminopropanol phosphate biosynthesis I: 1, 2
- 4-hydroxy-4-methyl-L-glutamate biosynthesis: 1, 1
- alginate degradation: 1, 2
- ent-kaurene biosynthesis I: 1, 1
- L-methionine salvage cycle II (plants): 1, 1
- S-methyl-5'-thioadenosine degradation II: 1, 1
- PWY-8140: 1, 3
- vancomycin resistance II: 1, 3
- S-methyl-5-thio-alpha-D-ribose 1-phosphate degradation III: 1, 2
- S-methyl-5-thio-alpha-D-ribose 1-phosphate degradation II: 1, 2
- patulin biosynthesis: 1, 1
- 8-amino-7-oxononanoate biosynthesis III: 1, 2
- PWY-8328: 1, 4
- cis-genanyl-CoA degradation: 1, 4
- acetate conversion to acetyl-CoA: 1, 4
- pyruvate fermentation to (R)-acetoin II: 1, 1
- isopropanol biosynthesis (engineered): 1, 8
- polyhydroxybutanoate biosynthesis: 1, 8
- pyruvate fermentation to acetone: 1, 8
- acetoacetate degradation (to acetyl CoA): 1, 8
- jadomycin biosynthesis: 1, 7
- fatty acid biosynthesis initiation (type I): 1, 7
- orcinol degradation: 1, 1
- phosphate acquisition: 1, 23
- 4-aminobenzoate biosynthesis II: 1, 1
- adenine and adenosine salvage VI: 1, 1
- autoinducer AI-2 biosynthesis I: 1, 2
- autoinducer AI-2 biosynthesis II (Vibrio): 1, 2
- adenine and adenosine salvage II: 1, 1
- glycine biosynthesis III: 1, 5
- L-alanine degradation III: 1, 4
- L-alanine biosynthesis II: 1, 4
- PWY-8189: 1, 4
- acetaldehyde biosynthesis I: 1, 18
- pyruvate fermentation to ethanol I: 1, 18
- pyruvate fermentation to ethanol III: 1, 18
- ethanol degradation I: 1, 18
- pyruvate fermentation to ethanol II: 1, 18
- octane oxidation: 1, 1
- allantoin degradation to ureidoglycolate I (urea producing): 1, 2
- melibiose degradation: 1, 3
- 2-nitrobenzoate degradation I: 1, 1
- 4-hydroxy-2(1H)-quinolone biosynthesis: 1, 3
- acridone alkaloid biosynthesis: 1, 3
- arginine dependent acid resistance: 1, 1
- hydroxycinnamic acid serotonin amides biosynthesis: 1, 6
- beta-carboline biosynthesis: 1, 6
- L-asparagine biosynthesis I: 1, 4
- L-glutamate degradation II: 1, 7
- L-aspartate biosynthesis: 1, 7
- L-aspartate degradation I: 1, 7
- superpathway of L-aspartate and L-asparagine biosynthesis: 1, 3
- L-asparagine degradation I: 1, 3
- acetyl-CoA biosynthesis III (from citrate): 1, 1
- ATP biosynthesis: 1, 23
- glycine betaine biosynthesis II (Gram-positive bacteria): 1, 3
- Rapoport-Luebering glycolytic shunt: 1, 1
- L-isoleucine degradation II: 1, 4
- PWY-8184: 1, 4
- L-leucine degradation IV (Stickland reaction): 1, 4
- L-leucine degradation V (oxidative Stickland reaction): 1, 4
- L-leucine degradation III: 1, 4
- L-valine degradation III (oxidative Stickland reaction): 1, 4
- L-valine degradation II: 1, 4
- L-alanine biosynthesis I: 1, 4
- 3-chlorocatechol degradation II (ortho): 1, 6
- 4-chlorocatechol degradation: 1, 6
- carnosine biosynthesis: 1, 3
- methanol oxidation to formaldehyde IV: 1, 4
- cellulose biosynthesis: 1, 19
- bacilysin biosynthesis: 1, 1
- salinosporamide A biosynthesis: 1, 1
- citrate degradation: 1, 1
- creatine-phosphate biosynthesis: 1, 2
- PWY-8028: 1, 1
- mangrove triterpenoid biosynthesis: 1, 1
- L-cysteine degradation I: 1, 2
- pyrimidine nucleobases salvage II: 1, 1
- arsenite oxidation I (respiratory): 1, 3
- arsenite to oxygen electron transfer (via azurin): 1, 3
- octopine degradation: 1, 1
- 2'-deoxy-alpha-D-ribose 1-phosphate degradation: 1, 1
- D-arabinose degradation II: 1, 1
- D-arabinose degradation V: 1, 1
- D-galactonate degradation: 1, 1
- L-glucose degradation: 1, 1
- hypusine biosynthesis: 1, 2
- biotin biosynthesis from 8-amino-7-oxononanoate II: 1, 4
- 1,4-dichlorobenzene degradation: 1, 6
- factor 430 biosynthesis: 1, 1
- vancomycin resistance I: 1, 5
- PWY-8274: 1, 5
- dTDP-L-olivose biosynthesis: 1, 5
- dTDP-D-beta-fucofuranose biosynthesis: 1, 5
- dTDP-D-ravidosamine and dTDP-4-acetyl-D-ravidosamine biosynthesis: 1, 5
- dTDP-3-acetamido-3,6-dideoxy-alpha-D-glucose biosynthesis: 1, 5
- dTDP-3-acetamido-alpha-D-fucose biosynthesis: 1, 5
- dTDP-N-acetylthomosamine biosynthesis: 1, 5
- dTDP-D-desosamine biosynthesis: 1, 5
- dTDP-D-olivose, dTDP-D-oliose and dTDP-D-mycarose biosynthesis: 1, 5
- dTDP-L-megosamine biosynthesis: 1, 5
- dTDP-6-deoxy-alpha-D-allose biosynthesis: 1, 5
- dTDP-D-forosamine biosynthesis: 1, 5
- dTDP-alpha-D-mycaminose biosynthesis: 1, 5
- dTDP-beta-L-digitoxose biosynthesis: 1, 5
- dTDP-L-mycarose biosynthesis: 1, 5
- dTDP-beta-L-4-epi-vancosamine biosynthesis: 1, 5
- dTDP-N-acetylviosamine biosynthesis: 1, 5
- pyrimidine deoxyribonucleotides dephosphorylation: 1, 22
- fatty acid beta-oxidation III (unsaturated, odd number): 1, 3
- unsaturated, even numbered fatty acid beta-oxidation: 1, 13
- D-threitol degradation: 1, 2
- estradiol biosynthesis I (via estrone): 1, 13
- fusicoccin A biosynthesis: 1, 7
- ophiobolin F biosynthesis: 1, 7
- geranylgeranyl diphosphate biosynthesis: 1, 7
- brassicicene C biosynthesis: 1, 7
- paspaline biosynthesis: 1, 7
- plaunotol biosynthesis: 1, 7
- nitrate reduction VI (assimilatory): 1, 1
- sucrose degradation I (sucrose phosphotransferase): 1, 3
- sucrose degradation VII (sucrose 3-dehydrogenase): 1, 3
- L-ascorbate biosynthesis VII (plants, D-galacturonate pathway): 1, 8
- pectin degradation II: 1, 1
- GDP-L-colitose biosynthesis: 1, 2
- GDP-D-perosamine biosynthesis: 1, 2
- GDP-mycosamine biosynthesis: 1, 2
- GDP-L-fucose biosynthesis I (from GDP-D-mannose): 1, 2
- GDP-N-formyl-alpha-D-perosamine biosynthesis: 1, 2
- PWY-8225: 1, 2
- trehalose degradation IV: 1, 5
- trehalose degradation I (low osmolarity): 1, 5
- D-gluconate degradation: 1, 1
- glucose degradation (oxidative): 1, 6
- L-ascorbate biosynthesis VI (engineered pathway): 1, 6
- L-glutamate degradation X: 1, 3
- L-glutamate biosynthesis II: 1, 3
- L-glutamate degradation I: 1, 3
- ethene biosynthesis IV (engineered): 1, 3
- L-glutamate biosynthesis V: 1, 6
- L-glutamate biosynthesis IV: 1, 5
- L-glutamine degradation II: 1, 5
- L-asparagine biosynthesis III (tRNA-dependent): 1, 1
- L-glutamate biosynthesis I: 1, 1
- L-glutamine degradation I: 1, 1
- L-aspartate degradation III (anaerobic): 1, 4
- L-aspartate degradation II (aerobic): 1, 4
- L-glutamine biosynthesis I: 1, 4
- homoglutathione biosynthesis: 1, 2
- L-glutamate biosynthesis III: 1, 3
- glycerol degradation II: 1, 1
- cylindrospermopsin biosynthesis: 1, 1
- guadinomine B biosynthesis: 1, 1
- glycolate and glyoxylate degradation I: 1, 1
- glycolate and glyoxylate degradation III: 1, 1
- glycine biosynthesis I: 1, 3
- geranyl diphosphate biosynthesis: 1, 34
- viridicatumtoxin biosynthesis: 1, 34
- ipsdienol biosynthesis: 1, 34
- linalool biosynthesis I: 1, 34
- (3S)-linalool biosynthesis: 1, 34
- (3R)-linalool biosynthesis: 1, 34
- preQ0 biosynthesis: 1, 1
- tetrahydromonapterin biosynthesis: 1, 1
- L-arginine degradation X (arginine monooxygenase pathway): 1, 3
- 6-hydroxymethyl-dihydropterin diphosphate biosynthesis V (Pyrococcus): 1, 1
- heme a biosynthesis: 1, 1
- histamine biosynthesis: 1, 7
- acyl carrier protein activation: 1, 2
- acyl carrier protein metabolism: 1, 2
- cytochrome c biogenesis (system III type): 1, 2
- cytochrome c biogenesis (system II type): 1, 2
- coenzyme B biosynthesis: 1, 2
- dhurrin degradation: 1, 1
- mevalonate degradation: 1, 2
- L-serine biosynthesis II: 1, 4
- 2,3-dihydroxybenzoate biosynthesis: 1, 4
- salicylate biosynthesis I: 1, 4
- salicylate biosynthesis II: 1, 4
- 3,6-anhydro-alpha-L-galactopyranose degradation: 1, 1
- Entner-Doudoroff shunt: 1, 1
- D-glucosaminate degradation: 1, 1
- D-galacturonate degradation I: 1, 1
- D-fructuronate degradation: 1, 1
- CMP-legionaminate biosynthesis I: 1, 5
- methylglyoxal degradation V: 1, 2
- L-arabinose degradation II: 1, 3
- lanosterol biosynthesis: 1, 1
- divinyl ether biosynthesis II: 1, 4
- fatty acid biosynthesis (plant mitochondria): 1, 1
- mupirocin biosynthesis: 1, 1
- tetracenomycin C biosynthesis: 1, 3
- crotonyl-CoA/ethylmalonyl-CoA/hydroxybutyryl-CoA cycle (engineered): 1, 1
- D-mannose degradation I: 1, 6
- mannitol degradation II: 1, 6
- mannitol biosynthesis: 1, 6
- PWY3O-1743: 1, 6
- L-cysteine degradation III: 1, 3
- phenylmercury acetate degradation: 1, 2
- S-methyl-5'-thioadenosine degradation IV: 1, 2
- 3-phenylpropanoate and 3-(3-hydroxyphenyl)propanoate degradation to 2-hydroxypentadienoate: 1, 1
- S-methyl-L-methionine cycle: 1, 7
- di-myo-inositol phosphate biosynthesis: 1, 3
- myo-inositol degradation II: 1, 4
- PWY-8148: 1, 9
- NADH to cytochrome bo oxidase electron transfer I: 1, 30
- NADH to cytochrome bd oxidase electron transfer I: 1, 30
- menaquinol-4 biosynthesis II: 1, 10
- N-acetylneuraminate and N-acetylmannosamine degradation I: 1, 1
- aromatic polyketides biosynthesis: 1, 2
- nitrifier denitrification: 1, 7
- ammonia oxidation II (anaerobic): 1, 7
- nitrate reduction VII (denitrification): 1, 7
- nitrite-dependent anaerobic methane oxidation: 1, 7
- L-ornithine degradation II (Stickland reaction): 1, 2
- superpathway of ornithine degradation: 1, 5
- L-proline biosynthesis II (from arginine): 1, 1
- L-ornithine degradation I (L-proline biosynthesis): 1, 1
- oxalate degradation VI: 1, 1
- oxalate degradation V: 1, 2
- chloramphenicol biosynthesis: 1, 3
- phosphopantothenate biosynthesis II: 1, 3
- superpathway of coenzyme A biosynthesis III (mammals): 1, 3
- D-sorbitol biosynthesis I: 1, 4
- sucrose biosynthesis III: 1, 4
- chitin derivatives degradation: 1, 8
- gallate degradation III (anaerobic): 1, 2
- acetate and ATP formation from acetyl-CoA I: 1, 2
- pyruvate fermentation to acetate IV: 1, 2
- sulfolactate degradation II: 1, 2
- methanogenesis from acetate: 1, 2
- sulfoacetaldehyde degradation I: 1, 2
- peptidoglycan biosynthesis I (meso-diaminopimelate containing): 1, 1
- CDP-6-deoxy-D-gulose biosynthesis: 1, 5
- starch degradation III: 1, 5
- L-phenylalanine biosynthesis III (cytosolic, plants): 1, 4
- 3-dimethylallyl-4-hydroxybenzoate biosynthesis: 1, 1
- glutathione-glutaredoxin redox reactions: 1, 0
- propanoyl CoA degradation I: 1, 11
- protein citrullination: 1, 1
- PRPP biosynthesis: 1, 4
- protective electron sinks in the thylakoid membrane (PSII to PTOX): 1, 3
- N-methyl-Δ1-pyrrolinium cation biosynthesis: 1, 1
- superpathway of glycolysis, pyruvate dehydrogenase, TCA, and glyoxylate bypass: 1, 5
- rutin degradation: 1, 1
- queuosine biosynthesis II (queuine salvage): 1, 1
- 2,5-xylenol and 3,5-xylenol degradation: 1, 2
- 3-methylthiopropanoate biosynthesis: 1, 3
- coenzyme M biosynthesis I: 1, 1
- acrylonitrile degradation I: 1, 3
- adenosylcobinamide-GDP biosynthesis from cobyrinate a,c-diamide: 1, 0
- hydrogen to fumarate electron transfer: 1, 5
- NADH to fumarate electron transfer: 1, 5
- 5,6-dimethylbenzimidazole biosynthesis I (aerobic): 1, 4
- roseoflavin biosynthesis: 1, 4
- ribose phosphorylation: 1, 8
- gentisate degradation I: 1, 1
- 5-nitroanthranilate degradation: 1, 1
- jasmonoyl-L-isoleucine inactivation: 1, 1
- phosphatidylserine biosynthesis I: 1, 3
- myxol-2' fucoside biosynthesis: 1, 1
- sorgoleone biosynthesis: 1, 5
- spheroidene and spheroidenone biosynthesis: 1, 3
- methyl indole-3-acetate interconversion: 1, 2
- esterified suberin biosynthesis: 1, 1
- quercetin glucoside biosynthesis (Allium): 1, 1
- L-phenylalanine degradation II (anaerobic): 1, 7
- L-phenylalanine degradation VI (Stickland reaction): 1, 7
- phenylethylamine degradation I: 1, 7
- superpathway of sulfide oxidation (Acidithiobacillus ferrooxidans): 1, 0
- L-dopa degradation: 1, 2
- peptidoglycan biosynthesis III (mycobacteria): 1, 1
- superpathway of scopolin and esculin biosynthesis: 1, 2
- phenylpropanoids methylation (ice plant): 1, 2
- 4-hydroxycoumarin and dicoumarol biosynthesis: 1, 2
- homocarnosine biosynthesis: 1, 3
- caffeoylglucarate biosynthesis: 1, 1
- trans-caffeate degradation (aerobic): 1, 1
- pyridoxal 5'-phosphate biosynthesis II: 1, 4
- peptidoglycan biosynthesis V (beta-lactam resistance): 1, 1
- ceramide degradation: 1, 2
- eumelanin biosynthesis: 1, 0
- ferulate and sinapate biosynthesis: 1, 2
- phloridzin biosynthesis: 1, 2
- 8-amino-7-oxononanoate biosynthesis II: 1, 2
- 8-amino-7-oxononanoate biosynthesis IV: 1, 2
- arachidonate biosynthesis I (6-desaturase, lower eukaryotes): 1, 3
- sulfolactate degradation I: 1, 1
- 3-sulfopropanediol degradation: 1, 1
- sulfolactate degradation III: 1, 4
- coenzyme M biosynthesis II: 1, 4
- juvenile hormone III biosynthesis I: 1, 1
- neurosporaxanthin biosynthesis: 1, 4
- cinnamate and 3-hydroxycinnamate degradation to 2-hydroxypentadienoate: 1, 1
- L-ascorbate degradation IV: 1, 2
- neolacto-series glycosphingolipids biosynthesis: 1, 1
- solasodine glycosylation: 1, 1
- rhamnogalacturonan type I degradation II (bacteria): 1, 2
- chondroitin sulfate degradation I (bacterial): 1, 2
- sulfoquinovosyl diacylglycerol biosynthesis: 1, 4
- galactolipid biosynthesis II: 1, 5
- carotenoid cleavage: 1, 1
- tRNA-uridine 2-thiolation (cytoplasmic): 1, 3
- fatty acid beta-oxidation V (unsaturated, odd number, di-isomerase-dependent): 1, 2
- retinoate biosynthesis I: 1, 13
- L-alanine biosynthesis III: 1, 6
- thiamine diphosphate biosynthesis II (Bacillus): 1, 2
- thiamine diphosphate biosynthesis I (E. coli): 1, 2
- base-degraded thiamine salvage: 1, 4
- ajmaline and sarpagine biosynthesis: 1, 1
- selenate reduction: 1, 4
- cholesterol degradation to androstenedione I (cholesterol oxidase): 1, 1
- lipoate salvage II: 1, 1
- kanamycin biosynthesis: 1, 1
- paromamine biosynthesis I: 1, 1
- N1-methyl-N3-aminocarboxypropyl-pseudouridine-modified rRNA biosynthesis: 1, 1
- icosapentaenoate biosynthesis II (6-desaturase, mammals): 1, 1
- 4-hydroxy-2-nonenal detoxification: 1, 1
- quercetin glucoside degradation (Allium): 1, 6
- phosphatidylserine biosynthesis II: 1, 3
- phosphatidylethanolamine biosynthesis III: 1, 3
- 7-dehydroporiferasterol biosynthesis: 1, 2
- L-phenylalanine degradation V: 1, 2
- tunicamycin biosynthesis: 1, 10
- indole-3-acetate biosynthesis V (bacteria and fungi): 1, 2
- indole glucosinolate activation (herbivore attack): 1, 2
- ginkgotoxin biosynthesis: 1, 3
- tetrahydropteridine recycling: 1, 2
- methylwyosine biosynthesis: 1, 1
- Escherichia coli serotype O:86 O antigen biosynthesis: 1, 4
- Escherichia coli serotype O:127 O antigen biosynthesis: 1, 4
- beta-D-glucuronide and D-glucuronate degradation: 1, 0
- oleate beta-oxidation (reductase-dependent, yeast): 1, 2
- lincomycin A biosynthesis: 1, 0
- (5R)-carbapenem carboxylate biosynthesis: 1, 1
- bombykol biosynthesis: 1, 3
- protein O-[N-acetyl]-glucosylation: 1, 17
- nitrate reduction IX (dissimilatory): 1, 4
- glycerol-3-phosphate to hydrogen peroxide electron transport: 1, 4
- nitrate reduction I (denitrification): 1, 8
- stigma estolide biosynthesis: 1, 7
- hyaluronan degradation: 1, 2
- sulfide oxidation III (to sulfite): 1, 0
- sulfur oxidation I (aerobic): 1, 0
- protein N-glycosylation (Haloferax volcanii): 1, 2
- L-cysteine biosynthesis II (tRNA-dependent): 1, 7
- tRNA-uridine 2-thiolation (mammalian mitochondria): 1, 2
- actinomycin D biosynthesis: 1, 1
- geraniol biosynthesis (cytosol): 1, 1
- quinoxaline-2-carboxylate biosynthesis: 1, 1
- 3-hydroxyquinaldate biosynthesis: 1, 1
- chlorophyll a degradation I: 1, 0
- chlorophyll a degradation II: 1, 0
- matairesinol biosynthesis: 1, 1
- sesamin biosynthesis: 1, 1
- justicidin B biosynthesis: 1, 1
- aurachin A, B, C and D biosynthesis: 1, 0
- bacteriochlorophyll b biosynthesis: 1, 1
- phycoviolobilin biosynthesis: 1, 1
- heme degradation II: 1, 1
- phycocyanobilin biosynthesis: 1, 1
- glyphosate degradation II: 1, 1
- lupulone and humulone biosynthesis: 1, 3
- colupulone and cohumulone biosynthesis: 1, 3
- adlupulone and adhumulone biosynthesis: 1, 3
- D-erythronate degradation II: 1, 1
- formate to nitrite electron transfer: 1, 6
- protein SAMPylation and SAMP-mediated thiolation: 1, 2
- firefly bioluminescence: 1, 3
- flexixanthin biosynthesis: 1, 1
- adenosylcobinamide-GDP salvage from cobinamide I: 1, 0
- adenosylcobinamideGDP salvage from cobinamide II: 1, 0
- ricinoleate biosynthesis: 1, 4
- petrobactin biosynthesis: 1, 2
- S-(6-hydroxy-4-methylhexan-4-yl)-L-cysteinylglycine degradation: 1, 6
- lipid IVA biosynthesis (P. putida): 1, 1
- fructosyllysine and glucosyllysine metabolism: 1, 0
- arsenite methylation (bacterial): 1, 0
- chlorophyll a2 biosynthesis: 1, 1
- chlorophyll b2 biosynthesis: 1, 2
- L-ascorbate degradation V: 1, 0
- cytidylyl copper-molybdenum cofactor biosynthesis: 1, 0
- bis(guanylyl molybdopterin) cofactor sulfurylation: 1, 6
- cyanophycin metabolism: 1, 1
- acrylate degradation II: 1, 10
- valproate beta-oxidation: 1, 1
- Salmonella enterica serotype O:13 O antigen biosynthesis: 1, 4
- backdoor pathway of androgen biosynthesis: 1, 1
- lipid IVA biosynthesis (generic): 1, 1
- S-(2-succinyl)-L-cysteine degradation: 1, 0
- protocatechuate degradation I (meta-cleavage pathway): 1, 1
- gallate degradation II: 1, 1
- methylgallate degradation: 1, 1
- gallate degradation I: 1, 1
- beta-alanine degradation I: 1, 3
- beta-alanine degradation II: 1, 3
- isoflavonoid biosynthesis I: 1, 3
- echinatin biosynthesis: 1, 3
- canavanine degradation: 1, 8
- ammonia oxidation III: 1, 0
- glutamate removal from folates: 1, 1
- alkane oxidation: 1, 5
- crotonosine biosynthesis: 1, 1
- bacteriochlorophyll c biosynthesis: 1, 1
- bacteriochlorophyll d biosynthesis: 1, 1
- bacteriochlorophyll e biosynthesis: 1, 1
- phosphatidylcholine resynthesis via glycerophosphocholine: 1, 5
- diacylglycerol biosynthesis (PUFA enrichment in oilseed): 1, 5
- NAD salvage pathway III (to nicotinamide riboside): 1, 7
- L-asparagine degradation II: 1, 3
- volatile benzenoid biosynthesis I (ester formation): 1, 1
- volatile esters biosynthesis (during fruit ripening): 1, 1
- salicortin biosynthesis: 1, 1
- benzoate biosynthesis I (CoA-dependent, beta-oxidative): 1, 1
- abscisic acid biosynthesis: 1, 1
- fluorene degradation I: 1, 0
- carbazole degradation: 1, 0
- sterculate biosynthesis: 1, 1
- pinobanksin biosynthesis: 1, 3
- phytol salvage pathway: 1, 1
- L-ascorbate biosynthesis II (L-gulose pathway): 1, 2
- GDP-L-galactose biosynthesis: 1, 2
- leucodelphinidin biosynthesis: 1, 1
- acyl-[acyl-carrier protein] thioesterase pathway: 1, 2
- long-chain fatty acid activation: 1, 15
- alkane biosynthesis II: 1, 15
- lactucaxanthin biosynthesis: 1, 1
- cardiolipin and phosphatidylethanolamine biosynthesis (Xanthomonas): 1, 1
- L-lysine degradation IV: 1, 2
- L-lysine degradation X: 1, 2
- L-lysine degradation III: 1, 2
- L-lysine degradation I: 1, 2
- bis(tungstenpterin) cofactor biosynthesis: 1, 5
- icosapentaenoate biosynthesis I (lower eukaryotes): 1, 3
- molybdenum cofactor sulfulylation (eukaryotes): 1, 3
- diethylphosphate degradation: 1, 3
- 4-nitrotoluene degradation II: 1, 2
- alliin metabolism: 1, 0
- propanethial S-oxide biosynthesis: 1, 0
- (Z)-phenylmethanethial S-oxide biosynthesis: 1, 0
- methiin metabolism: 1, 0
- ethiin metabolism: 1, 0
- isopropylamine degradation: 1, 6
- peptidoglycan biosynthesis IV (Enterococcus faecium): 1, 1
- peptidoglycan biosynthesis II (staphylococci): 1, 1
- itaconate degradation: 1, 2
- beta-alanine biosynthesis IV: 1, 4
- spermine and spermidine degradation III: 1, 4
- 3,5-dimethoxytoluene biosynthesis: 1, 2
- xylan biosynthesis: 1, 1
- gadusol biosynthesis: 1, 1
- validamycin biosynthesis: 1, 1
- oleate biosynthesis IV (anaerobic): 1, 1
- mycobacterial sulfolipid biosynthesis: 1, 2
- palmitoleate biosynthesis II (plants and bacteria): 1, 2
- homofuraneol biosynthesis: 1, 1
- stearate biosynthesis III (fungi): 1, 2
- sporopollenin precursors biosynthesis: 1, 2
- (5Z)-dodecenoate biosynthesis I: 1, 1
- linoleate biosynthesis I (plants): 1, 9
- dimorphecolate biosynthesis: 1, 9
- 4-sulfocatechol degradation: 1, 1
- dimethylsulfoniopropanoate biosynthesis I (Wollastonia): 1, 3
- dimethylsulfoniopropanoate biosynthesis II (Spartina): 1, 3
- arsenate detoxification III: 1, 3
- arsenic detoxification (plants): 1, 3
- cardenolide glucosides biosynthesis: 1, 1
- 3,5-dichlorocatechol degradation: 1, 6
- 3-chlorocatechol degradation I (ortho): 1, 6
- 4,5-dichlorocatechol degradation: 1, 6
- 3,4,6-trichlorocatechol degradation: 1, 6
- CMP-N-acetylneuraminate biosynthesis II (bacteria): 1, 1
- queuosine biosynthesis III (queuosine salvage): 1, 2
- polymyxin resistance: 1, 1
- DIBOA-glucoside biosynthesis: 1, 2
- taurine degradation IV: 1, 1
- detoxification of reactive carbonyls in chloroplasts: 1, 6
- methylglyoxal degradation III: 1, 6
- candicidin biosynthesis: 1, 16
- cyanuric acid degradation I: 1, 0
- cyanuric acid degradation II: 1, 0
- urea degradation I: 1, 0
- allantoin degradation IV (anaerobic): 1, 0
- glycerol-3-phosphate to cytochrome bo oxidase electron transfer: 1, 4
- fucose degradation: 1, 1
- L-fucose degradation II: 1, 1
- NADH to cytochrome bo oxidase electron transfer II: 1, 20
- nitrate reduction VIIIb (dissimilatory): 1, 20
- NADH to cytochrome bd oxidase electron transfer II: 1, 20
- cis-zeatin biosynthesis: 1, 1
- methylphosphonate degradation I: 1, 4
- proline to cytochrome bo oxidase electron transfer: 1, 1
- mycobactin biosynthesis: 1, 1
- guaiacol biosynthesis: 1, 2
- actinorhodin biosynthesis: 1, 11
- lutein biosynthesis: 1, 1
- okenone biosynthesis: 1, 1
- chlorobactene biosynthesis: 1, 1
- chlorophyll a biosynthesis III: 1, 1
- succinate to plastoquinol oxidase: 1, 5
- lipid IVA biosynthesis (2,3-diamino-2,3-dideoxy-D-glucopyranose-containing): 1, 1
- serotonin and melatonin biosynthesis: 1, 6
- L-dopa degradation II (bacterial): 1, 6
- hypotaurine degradation: 1, 14
- sterol biosynthesis (methylotrophs): 1, 1
- aspirin triggered resolvin E biosynthesis: 1, 2
- palmitate biosynthesis I (type I fatty acid synthase): 1, 1
- nicotine degradation IV: 1, 6
- anandamide degradation: 1, 1
- aromatic biogenic amine degradation (bacteria): 1, 8
- indole-3-acetate biosynthesis I: 1, 2
- lipid IVA biosynthesis (H. pylori): 1, 1
- indole-3-acetate biosynthesis IV (bacteria): 1, 3
- cuticular wax biosynthesis: 1, 9
- superpathway of methylsalicylate metabolism: 1, 2
- S-adenosyl-L-methionine biosynthesis: 1, 1
- salicylate degradation I: 1, 4
- creatinine degradation II: 1, 1
- sedoheptulose bisphosphate bypass: 1, 13
- D-cycloserine biosynthesis: 1, 4
- N-3-oxalyl-L-2,3-diaminopropanoate biosynthesis: 1, 4
- superpathway of polyamine biosynthesis II: 1, 2
- indolmycin biosynthesis: 1, 0
- epoxysqualene biosynthesis: 1, 1
- pyruvate fermentation to acetate VI: 1, 2
- succinate to cytochrome bd oxidase electron transfer: 1, 5
- succinate to cytochrome bo oxidase electron transfer: 1, 5
- 4-aminobutanoate degradation IV: 1, 1
- N-methylpyrrolidone degradation: 1, 1
- 4-hydroxyphenylacetate degradation: 1, 2
- nicotine degradation II (pyrrolidine pathway): 1, 2
- dissimilatory sulfate reduction I (to hydrogen sufide)): 1, 5
- sulfite oxidation III: 1, 5
- sulfite oxidation II: 1, 2
- sulfite oxidation IV: 1, 3
- D-tagatose degradation: 1, 1
- thiamine salvage III: 1, 4
- thiamine triphosphate metabolism: 1, 1
- acyl-CoA hydrolysis: 1, 8
- sulfur volatiles biosynthesis: 1, 1
- thioredoxin pathway: 1, 27
- thiosulfate disproportionation IV (rhodanese): 1, 8
- L-threonine degradation V: 1, 6
- L-threonine degradation II: 1, 1
- L-threonine degradation IV: 1, 2
- glycine biosynthesis IV: 1, 2
- nonaprenyl diphosphate biosynthesis I: 1, 2
- hexaprenyl diphosphate biosynthesis: 1, 3
- oleandomycin activation/inactivation: 1, 4
- trehalose biosynthesis III: 1, 16
- superpathway of hyoscyamine (atropine) and scopolamine biosynthesis: 1, 2
- tropane alkaloids biosynthesis: 1, 2
- calystegine biosynthesis: 1, 1
- L-tryptophan degradation XIII (Stickland reaction): 1, 4
- L-tryptophan degradation VIII (to tryptophol): 1, 4
- L-tryptophan degradation IV (via indole-3-lactate): 1, 4
- indole-3-acetate biosynthesis VI (bacteria): 1, 4
- D-galactarate degradation I: 1, 1
- D-glucarate degradation I: 1, 1
- L-tyrosine degradation V (Stickland reaction): 1, 8
- atromentin biosynthesis: 1, 8
- 4-hydroxyphenylpyruvate biosynthesis: 1, 8
- 4-hydroxybenzoate biosynthesis I (eukaryotes): 1, 8
- L-tyrosine degradation II: 1, 8
- L-tyrosine degradation IV (to 4-methylphenol): 1, 8
- (S)-reticuline biosynthesis II: 1, 6
- hydroxycinnamic acid tyramine amides biosynthesis: 1, 6
- Amaryllidacea alkaloids biosynthesis: 1, 6
- methanofuran biosynthesis: 1, 6
- octopamine biosynthesis: 1, 6
- UDP-beta-L-arabinose biosynthesis I (from UDP-alpha-D-xylose): 1, 1
- UDP-beta-L-rhamnose biosynthesis: 1, 2
- L-ascorbate biosynthesis V (euglena, D-galacturonate pathway): 1, 5
- UDP-alpha-D-galacturonate biosynthesis I (from UDP-D-glucuronate): 1, 5
- UDP-alpha-D-xylose biosynthesis: 1, 3
- UDP-N-acetyl-D-galactosamine biosynthesis I: 1, 1
- Salmonella enterica serotype O:54 O antigen biosynthesis: 1, 1
- poly(glycerol phosphate) wall teichoic acid biosynthesis: 1, 1
- UDP-N-acetyl-alpha-D-mannosaminouronate biosynthesis: 1, 1
- Escherichia coli serotype O:1B/Salmonella enterica serotype O:42 O antigen biosynthesis: 1, 1
- poly(3-O-beta-D-glucopyranosyl-N-acetylgalactosamine 1-phosphate) wall teichoic acid biosynthesis: 1, 1
- Escherichia coli serotype O:85/Salmonella enterica serotype O:17 O antigen biosynthesis: 1, 1
- mycolyl-arabinogalactan-peptidoglycan complex biosynthesis: 1, 2
- UDP-alpha-D-galactose biosynthesis: 1, 2
- superpathway of UDP-glucose-derived O-antigen building blocks biosynthesis: 1, 2
- colanic acid building blocks biosynthesis: 1, 2
- lipid IVA biosynthesis: 1, 1
- UDP-N-acetylmuramoyl-pentapeptide biosynthesis I (meso-diaminopimelate containing): 1, 1
- UDP-N-acetylmuramoyl-pentapeptide biosynthesis III (meso-diaminopimelate containing): 1, 1
- UDP-N-acetylmuramoyl-pentapeptide biosynthesis II (lysine-containing): 1, 1
- UDP-alpha-D-glucuronate biosynthesis (from UDP-glucose): 1, 5
- pyrimidine nucleobases salvage I: 1, 5
- urea degradation II: 1, 1
- xanthine and xanthosine salvage: 1, 1
- D-arabitol degradation: 1, 4
- D-xylose degradation I: 1, 4